Redox homeostasis > tocopherol biosynthesis > phytol kinase (VTE5)
Cucumis sativus, MapMan bin assignment (MapMan store resource 536)

Identifier: 10.6.7
Parent bin: Redox homeostasis > tocopherol biosynthesis

Genes assigned to this bin (1):
- csav3_2g032860
